alpha-Linolenic acid metabolism - Alicyclobacillus cycloheptanicus
KEGG pathway acyc00592
Organism: Alicyclobacillus cycloheptanicus (Prokaryotes > Bacteria > Bacilli > Alicyclobacillus)
The steps and any description are KEGG's general ones. This genome's genes are matched to them by orthology.
Class: Metabolism > Lipid metabolism

Reactions
* 3-Oxo-OPC8-CoA => OPC6-CoA. OPC6-CoA + Acetyl-CoA <=> CoA + 3-Oxo-OPC8-CoA (R07891, EC 2.3.1.16). Catalysed by acetyl-CoA acyltransferase: JI721_02510.
* 3-Oxo-OPC6-CoA => OPC4-CoA. OPC4-CoA + Acetyl-CoA <=> CoA + 3-Oxo-OPC6-CoA (R07895, EC 2.3.1.16). Catalysed by acetyl-CoA acyltransferase: JI721_02510.
* 3-Oxo-OPC4-CoA => (+)-7-Isojasmonic acid CoA. (+)-7-Isojasmonic acid CoA + Acetyl-CoA <=> CoA + 3-Oxo-OPC4-CoA (R07899, EC 2.3.1.16). Catalysed by acetyl-CoA acyltransferase: JI721_02510.
